Lipoate biosynthesis in Candidatus Rhabdochlamydia porcellionis 15C

Genome GCF_015356815.2 (Chlamydiota); 2 of 3 orthologous groups present.

- LipA, Lipoate synthase (COG0320; EC 2.8.1.8): RHAB15C_RS06635 (WP_246587556.1, 309 aa)
  [[Fe-S] cluster scaffold protein carrying a second [4Fe-4S](2+) cluster] + N(6)-octanoyl-L-lysyl-[protein] + 2 oxidized [2Fe-2S]-[ferredoxin] + 2 S-adenosyl-L-methionine + 4 H(+) = [[Fe-S] cluster scaffold protein] + N(6)-[(R)-dihydrolipoyl]-L-lysyl-[protein] + 4 Fe(3+) + 2 hydrogen sulfide + 2 5'-deoxyadenosine + 2 L-methionine + 2 reduced [2Fe-2S]-[ferredoxin]
- LplA, Lipoate-protein ligase A (COG0095; EC 6.3.1.20): RHAB15C_RS00520 (WP_194845950.1, 231 aa), RHAB15C_RS01530 (WP_220716061.1, 229 aa)
  L-lysyl-[lipoyl-carrier protein] + (R)-lipoate + ATP = N(6)-[(R)-lipoyl]-L-lysyl-[lipoyl-carrier protein] + AMP + diphosphate + H(+)
Not found in this genome: LipB (COG0321)
